Isoprenoid biosynthesis in secondary endosymbiont of Ctenarytaina eucalypti

Genome GCF_000287335.1 (Gammaproteobacteria); 9 of 18 orthologous groups present.

- GpsA, Glycerol-3-phosphate dehydrogenase (COG0240; EC 1.1.1.94): A359_RS00935 (WP_014887921.1, 339 aa)
  (1) sn-glycerol 3-phosphate + NAD(+) = dihydroxyacetone phosphate + NADH + H(+). (2) sn-glycerol 3-phosphate + NADP(+) = dihydroxyacetone phosphate + NADPH + H(+)
- GldA, Glycerol dehydrogenase (COG0371; EC 1.1.1.6): A359_RS00570 (WP_014887840.1, 366 aa)
  glycerol + NAD(+) = dihydroxyacetone + NADH + H(+)
- Dxr, 1-deoxy-D-xylulose 5-phosphate reductoisomerase (COG0743; EC 1.1.1.267): A359_RS04115 (WP_014888624.1, 398 aa)
  2-C-methyl-D-erythritol 4-phosphate + NADP(+) = 1-deoxy-D-xylulose 5-phosphate + NADPH + H(+)
- IspA, Geranylgeranyl pyrophosphate synthase (COG0142; EC 2.5.1.10): A359_RS01810 (WP_014888133.1, 323 aa), A359_RS03805 (WP_014888558.1, 300 aa)
  isopentenyl diphosphate + (2E)-geranyl diphosphate = (2E,6E)-farnesyl diphosphate + diphosphate
- IspD, 2-C-methyl-D-erythritol 4-phosphate cytidylyltransferase (COG1211; EC 2.7.7.60): A359_RS00920 (WP_014887917.1, 240 aa)
  2-C-methyl-D-erythritol 4-phosphate + CTP + H(+) = 4-CDP-2-C-methyl-D-erythritol + diphosphate
- IspE, 4-diphosphocytidyl-2-C-methyl-D-erythritol 2-phosphate synthase (COG1947; EC 2.7.1.148): A359_RS01885 (WP_014888152.1, 285 aa)
  4-CDP-2-C-methyl-D-erythritol + ATP = 4-CDP-2-C-methyl-D-erythritol 2-phosphate + ADP + H(+)
- IspF, 2-C-methyl-D-erythritol 2,4-cyclodiphosphate synthase (COG0245; EC 4.6.1.12): A359_RS00915 (WP_014887916.1, 155 aa)
  4-CDP-2-C-methyl-D-erythritol 2-phosphate = 2-C-methyl-D-erythritol 2,4-cyclic diphosphate + CMP
- IspG, 4-hydroxy-3-methylbut-2-enyl diphosphate synthase IspG/GcpE (COG0821; EC 1.17.7.1;EC 1.17.7.3): A359_RS03615 (WP_014888512.1, 373 aa)
  (2E)-4-hydroxy-3-methylbut-2-enyl diphosphate + 2 oxidized [2Fe-2S]-[ferredoxin] + H2O = 2-C-methyl-D-erythritol 2,4-cyclic diphosphate + 2 reduced [2Fe-2S]-[ferredoxin] + H(+); (2E)-4-hydroxy-3-methylbut-2-enyl diphosphate + oxidized [flavodoxin] + H2O + 2 H(+) = 2-C-methyl-D-erythritol 2,4-cyclic diphosphate + reduced [flavodoxin]
- IspH, 4-Hydroxy-3-methylbut-2-enyl diphosphate reductase IspH (COG0761; EC 1.17.7.4): A359_RS02260 (WP_014888235.1, 316 aa)
  (1) isopentenyl diphosphate + 2 oxidized [2Fe-2S]-[ferredoxin] + H2O = (2E)-4-hydroxy-3-methylbut-2-enyl diphosphate + 2 reduced [2Fe-2S]-[ferredoxin] + 2 H(+). (2) dimethylallyl diphosphate + 2 oxidized [2Fe-2S]-[ferredoxin] + H2O = (2E)-4-hydroxy-3-methylbut-2-enyl diphosphate + 2 reduced [2Fe-2S]-[ferredoxin] + 2 H(+)
Not found in this genome: GlpA (COG0578), DAK1 (COG2376), PksG (COG3425), HMG1 (COG1257), ERG12 (COG1577), ERG8 (COG3890), MVD1 (COG3407), Idi (COG1443), LldD (COG1304)
